Pathway: Phenazine biosynthesis - Bradyrhizobium ottawaense
KEGG pathway bot00405
Organism: Bradyrhizobium ottawaense (Prokaryotes > Bacteria > Alphaproteobacteria > Bradyrhizobium)
Projected from a reference pathway through KEGG orthologs, so not all of it need apply to this organism.
Class: Metabolism > Biosynthesis of other secondary metabolites

## Reactions
(5S,6S)-6-Amino-5-hydroxycyclohexa-1,3-diene-1-carboxylate <=> (1R,6S)-6-Amino-5-oxocyclohex-2-ene-1-carboxylate (R09707, EC 5.3.3.17). Catalysed by trans-2,3-dihydro-3-hydroxyanthranilate isomerase: CIT37_26110.
5-Methylphenazine-1-carboxylate => Pyocyanine. 5-Methylphenazine-1-carboxylate + NADH + Oxygen <=> Pyocyanine + NAD+ + CO2 + H2O (R11346, EC 1.14.13.218). Catalysed by 5-methylphenazine-1-carboxylate 1-monooxygenase: CIT37_23885, CIT37_00105.
Phenazine-1-carboxylate => 1-Hydroxyphenazine. Phenazine-1-carboxylate + NADH + Oxygen + H+ <=> 1-Hydroxyphenazine + NAD+ + CO2 + H2O (R11578, EC 1.14.13.218). Catalysed by 5-methylphenazine-1-carboxylate 1-monooxygenase: CIT37_23885, CIT37_00105.
